UMP biosynthesis via salvage pathway in Arthrobacter glacialis

Class: Pyrimidine metabolism. Proteins placed by automatic annotation (unreviewed entries).

Sub-pathway: UMP from uracil
Step 1 of 1: uracil phosphoribosyltransferase (EC 2.4.2.9). Genes: upp (CVS27_01915, A0A2S4A1R8)
  UMP + diphosphate = 5-phospho-alpha-D-ribose 1-diphosphate + uracil [RHEA:13017]
